Folate biosynthesis in Luteimonas chenhongjianii 100111

Genome GCF_002327105.1 (Gammaproteobacteria); 8 of 9 orthologous groups present.

- FolE, GTP cyclohydrolase I (COG0302; EC 3.5.4.16): CNR27_RS02990 (WP_096300213.1, 203 aa)
  GTP + H2O = 7,8-dihydroneopterin 3'-triphosphate + formate + H(+)
- FolE2, GTP cyclohydrolase II (COG1469; EC 3.5.4.16): CNR27_RS09385 (WP_233580176.1, 304 aa)
  GTP + H2O = 7,8-dihydroneopterin 3'-triphosphate + formate + H(+)
- PhoA, Alkaline phosphatase (COG1785; EC 3.1.3.1): CNR27_RS12100 (WP_096299120.1, 564 aa)
  a phosphate monoester + H2O = an alcohol + phosphate
- FolB, Dihydroneopterin aldolase (COG1539; EC 4.1.2.25): CNR27_RS03550 (WP_096296967.1, 118 aa)
  7,8-dihydroneopterin = 6-hydroxymethyl-7,8-dihydropterin + glycolaldehyde
- FolK, 7,8-dihydro-6-hydroxymethylpterin-pyrophosphokinase (COG0801; EC 2.7.6.3): CNR27_RS03560 (WP_096296969.1, 162 aa), CNR27_RS06785 (WP_096300393.1, 164 aa)
  6-hydroxymethyl-7,8-dihydropterin + ATP = (7,8-dihydropterin-6-yl)methyl diphosphate + AMP + H(+)
- FolP, Dihydropteroate synthase (COG0294; EC 2.5.1.15): CNR27_RS11300 (WP_096300591.1, 299 aa)
  (7,8-dihydropterin-6-yl)methyl diphosphate + 4-aminobenzoate = 7,8-dihydropteroate + diphosphate
- FolC, Folylpolyglutamate synthase/Dihydrofolate synthase (COG0285; EC 6.3.2.12;EC 6.3.2.17): CNR27_RS06470 (WP_096297456.1, 422 aa)
  7,8-dihydropteroate + L-glutamate + ATP = 7,8-dihydrofolate + ADP + phosphate + H(+); (6S)-5,6,7,8-tetrahydrofolyl-(gamma-L-Glu)(n) + L-glutamate + ATP = (6S)-5,6,7,8-tetrahydrofolyl-(gamma-L-Glu)(n+1) + ADP + phosphate + H(+)
- FolA, Dihydrofolate reductase (COG0262; EC 1.5.1.3): CNR27_RS05785 (WP_096297342.1, 184 aa), CNR27_RS13040 (WP_096299408.1, 207 aa)
  (6S)-5,6,7,8-tetrahydrofolate + NADP(+) = 7,8-dihydrofolate + NADPH + H(+)
Not found in this genome: NIF3 (COG0327)
